One subsystem of AGORA2 Campylobacter troglodytis MIT 05 9149A, a genome-scale metabolic model of Campylobacter troglodytis MIT 05 9149A, version 2.01: 4 reactions and 3 genes.

1. N-acetyl-g-glutamyl-phosphate reductase, EC 1.2.1.38
   2-acetamido-5-oxopentanoate + Nicotinamide adenine dinucleotide phosphate + hydrogenphosphate ⇌ N-acetyl-L-gamma-glutamyl phosphate(3-) + proton + Nicotinamide adenine dinucleotide phosphate - reduced  (cytosol)
   Genes: Campylobacter_troglodytis_MIT_05_9149A__.RAST.CDS.3489
   MetaNetX MNXR571

2. Arginase, EC 3.5.3.1
   L-arginine + Water → Ornithine + Urea  (cytosol)
   Genes: Campylobacter_troglodytis_MIT_05_9149A__.RAST.CDS.3192
   Rhea 20572; KEGG R00551; MetaNetX MNXR95945

3. ornithine carbamoyltransferase, EC 2.1.3.3
   Carbamoyl phosphate + Ornithine ⇌ L-citrulline + proton + hydrogenphosphate  (cytosol)
   Genes: Campylobacter_troglodytis_MIT_05_9149A__.RAST.CDS.251
   MetaNetX MNXR51003

4. L-Glutamate 5-Semialdehyde Dehydratase (Spontaneous)
   L-Glutamate 5-semialdehyde → 1-Pyrroline-5-carboxylate + Water + proton  (cytosol)
   Rhea 28237; KEGG R03314; MetaNetX MNXR99897

Genes: Campylobacter_troglodytis_MIT_05_9149A__.RAST.CDS.3489, Campylobacter_troglodytis_MIT_05_9149A__.RAST.CDS.3192, Campylobacter_troglodytis_MIT_05_9149A__.RAST.CDS.251

Subsystem: Urea cycle